Central Metabolism in Altererythrobacter atlanticus 26DY36
Subsystem of EMBL GEMs Altererythrobacter atlanticus 26DY36, a genome-scale metabolic model of Altererythrobacter atlanticus 26DY36. It holds 5 reactions and 4 genes.
The model file names no subsystems; reactions are grouped by the subsystem or pathway that their identifiers have in BiGG, VMH, KEGG or MetaCyc, so a group may be only a fragment of its pathway.

1. Gamma-hydroxybutyrate dehydrogenase (NADPH), EC 1.1.1.-, 1.1.1.
   H+ + NADPH + Succinic semialdehyde <=> Gamma-hydroxybutyrate + NADP+  (cytosol)

2. Isobutyryl-CoA mutase, EC 5.4.99.13
   Butanoyl-CoA <=> Isobutyryl-CoA  (cytosol)

3. Inositol 2-dehydrogenase, EC 1.1.1.18
   Myo-Inositol + NAD+ => H+ + NADH + 2-Inosose  (cytosol)
   Genes: WP_046903619.1

4. 3-oxoacid CoA-transferase (Succinyl-CoA: acetoacetate), EC 2.8.3.5
   Acetoacetate + Succinyl-CoA => Acetoacetyl-CoA + Succinate  (cytosol)
   Genes: WP_046904146.1 or (WP_046904146.1 and WP_046904148.1)

5. Pyruvate,phosphate dikinase., EC 2.7.9.1
   ATP + Phosphate + Pyruvate => AMP + H+ + Phosphoenolpyruvate + Diphosphate  (cytosol)
   Genes: WP_046902562.1

Genes: WP_046903619.1, WP_046904146.1, WP_046904148.1, WP_046902562.1